Pathway: Two-component system - Capnocytophaga endodontalis
KEGG pathway capn02020
Organism: Capnocytophaga endodontalis (Prokaryotes > Bacteria > Bacteroidota > Capnocytophaga)
Derived from the reference map by orthology, which does not show that the pathway is active here.
Only part of this genome's gene assignments is listed here.
Class: Environmental Information Processing > Signal transduction

## Interactions and regulation (reference wiring, genes placed by orthology)
  Key: -> activation, -| inhibition, => induced expression, =| repressed expression, --- binding, -+- dissociation, ..> indirect effect, -/- lost interaction, ... state change.
  Orthophosphate is linked to CBG49_12870 [phoR] (relation type not given)
  D-Glucose 6-phosphate is linked to CBG49_02175 [uhpC] (relation type not given)

## Genes
  CBG49_13660: cytochrome ubiquinol oxidase subunit I [K00425; EC 7.1.1.7]
  cydB (CBG49_13665): cytochrome d ubiquinol oxidase subunit II [K00426; EC 7.1.1.7]
  CBG49_06135: alkaline phosphatase [K01077; EC 3.1.3.1]
  CBG49_07785: glycosyl hydrolase family 5 [K01179; EC 3.2.1.4]
  CBG49_02080: glutaminase [K01425; EC 3.5.1.2]
  CBG49_03940: UDP-N-acetylglucosamine 2-epimerase (non-hydrolyzing) [K01791; EC 5.1.3.14]
  CBG49_02455: glutamine synthetase type III [K01915; EC 6.3.1.2]
  rpoN (CBG49_06115): RNA polymerase sigma-54 factor [K03092]
  uraH (CBG49_06620): hydroxyisourate hydrolase [K07127; EC 3.5.2.17]
  CBG49_12870: two-component sensor histidine kinase [K07636; EC 2.7.13.3]
  CBG49_02175: MFS transporter [K07783]
  CBG49_07780: peptidase M15 [K08641; EC 3.4.13.22]
  CBG49_02710: phosphatase PAP2 family protein [K09474; EC 3.1.3.2]
  CBG49_08490: protein-tyrosine-phosphatase [K25307; EC 3.1.3.48]
